Regulon: SapurV1A.0300s0080 targets (part 2 of 2)
Species: Salix purpurea
Database: PlantRegMap
Method: promoter scan with the factor's binding motif, no further support

Genes with the motif in their promoter, continued:
SapurV1A.0130s0290, SapurV1A.1226s0010, SapurV1A.0397s0090, SapurV1A.0451s0250, SapurV1A.1212s0160, SapurV1A.0088s0250, SapurV1A.0490s0080, SapurV1A.0593s0140, SapurV1A.0134s0040, SapurV1A.0089s0440, SapurV1A.1366s0080, SapurV1A.0480s0150, SapurV1A.0296s0030, SapurV1A.1707s0010, SapurV1A.1132s0050, SapurV1A.1421s0010, SapurV1A.0079s0340, SapurV1A.0476s0040, SapurV1A.0429s0290, SapurV1A.0167s0400, SapurV1A.0401s0180, SapurV1A.1107s0060, SapurV1A.0271s0240, SapurV1A.1356s0080, SapurV1A.1590s0030,
SapurV1A.0075s0140, SapurV1A.1632s0010, SapurV1A.0196s0240, SapurV1A.0702s0030, SapurV1A.0498s0260, SapurV1A.0739s0210, SapurV1A.1442s0020, SapurV1A.0332s0270, SapurV1A.0014s0260, SapurV1A.0095s0520, SapurV1A.0239s0130, SapurV1A.0167s0130, SapurV1A.1930s0010, SapurV1A.2756s0040, SapurV1A.0957s0160, SapurV1A.0059s0120, SapurV1A.4115s0010, SapurV1A.0649s0080, SapurV1A.0063s0300, SapurV1A.0477s0040, SapurV1A.0595s0060, SapurV1A.0727s0140, SapurV1A.1058s0080, SapurV1A.0438s0060, SapurV1A.0984s0070,
SapurV1A.1034s0140, SapurV1A.1348s0020, SapurV1A.0034s0250, SapurV1A.1944s0010, SapurV1A.0314s0290, SapurV1A.0003s0510, SapurV1A.0634s0080, SapurV1A.0432s0120, SapurV1A.0017s0540, SapurV1A.0016s0750, SapurV1A.0320s0010, SapurV1A.0159s0300, SapurV1A.1729s0080, SapurV1A.0569s0170, SapurV1A.0082s0360, SapurV1A.3773s0010, SapurV1A.0699s0270, SapurV1A.0260s0180, SapurV1A.0064s0060, SapurV1A.0099s0110, SapurV1A.0012s0580, SapurV1A.0495s0020, SapurV1A.1780s0030, SapurV1A.0419s0130, SapurV1A.1554s0030,
SapurV1A.0492s0160, SapurV1A.0489s0210, SapurV1A.0149s0130, SapurV1A.0590s0050, SapurV1A.0943s0080, SapurV1A.2116s0010, SapurV1A.0092s0380, SapurV1A.0158s0100, SapurV1A.0401s0170, SapurV1A.0298s0100, SapurV1A.0039s0670, SapurV1A.0564s0060, SapurV1A.0611s0060, SapurV1A.0554s0260, SapurV1A.1383s0070, SapurV1A.0010s1220, SapurV1A.0345s0260, SapurV1A.0203s0010, SapurV1A.1414s0070, SapurV1A.3084s0010, SapurV1A.1225s0010, SapurV1A.1694s0090, SapurV1A.2259s0020, SapurV1A.0477s0290, SapurV1A.0087s0170,
SapurV1A.0449s0120, SapurV1A.0779s0190, SapurV1A.0077s0290, SapurV1A.1840s0020, SapurV1A.0175s0070, SapurV1A.2390s0040, SapurV1A.0921s0020, SapurV1A.0463s0170, SapurV1A.0112s0040, SapurV1A.1178s0080, SapurV1A.0453s0280, SapurV1A.1192s0050, SapurV1A.0325s0050, SapurV1A.1244s0060, SapurV1A.1271s0040, SapurV1A.0583s0100, SapurV1A.0432s0190, SapurV1A.0050s0680, SapurV1A.0213s0390, SapurV1A.1384s0010, SapurV1A.0691s0140, SapurV1A.1531s0010, SapurV1A.0089s0180, SapurV1A.0046s0010, SapurV1A.1211s0070,
SapurV1A.2534s0020, SapurV1A.0710s0080, SapurV1A.0622s0040, SapurV1A.0422s0240, SapurV1A.1078s0100, SapurV1A.0127s0070, SapurV1A.0023s0280, SapurV1A.1579s0040, SapurV1A.0171s0350, SapurV1A.0232s0020, SapurV1A.0075s0080, SapurV1A.1627s0010, SapurV1A.0047s0410, SapurV1A.1588s0060, SapurV1A.0053s0510, SapurV1A.0389s0060, SapurV1A.1532s0090, SapurV1A.1442s0050, SapurV1A.0767s0070, SapurV1A.1912s0020, SapurV1A.0706s0110, SapurV1A.2962s0010, SapurV1A.0118s0010, SapurV1A.0012s0540, SapurV1A.0658s0070,
SapurV1A.1271s0090, SapurV1A.1588s0020, SapurV1A.0220s0460, SapurV1A.1165s0040, SapurV1A.1221s0040, SapurV1A.0290s0170, SapurV1A.0032s0240, SapurV1A.0020s0070, SapurV1A.0226s0150, SapurV1A.0332s0260, SapurV1A.0001s0190, SapurV1A.0067s0030, SapurV1A.0324s0100, SapurV1A.0379s0330, SapurV1A.0368s0390, SapurV1A.0046s0420, SapurV1A.0543s0060, SapurV1A.0114s0140, SapurV1A.0627s0080, SapurV1A.0523s0080, SapurV1A.0888s0160, SapurV1A.0070s0920, SapurV1A.0289s0320, SapurV1A.0603s0070, SapurV1A.0805s0130,
SapurV1A.1295s0040, SapurV1A.0802s0140, SapurV1A.1119s0030, SapurV1A.0263s0330, SapurV1A.0087s0110, SapurV1A.0550s0140, SapurV1A.0070s0170, SapurV1A.0243s0040, SapurV1A.0041s0530, SapurV1A.5881s0010, SapurV1A.0577s0240, SapurV1A.0504s0140, SapurV1A.0172s0300, SapurV1A.0192s0300, SapurV1A.2968s0030, SapurV1A.0002s0930, SapurV1A.0090s0210, SapurV1A.0185s0280, SapurV1A.0046s0350, SapurV1A.0136s0190, SapurV1A.1915s0040, SapurV1A.0495s0030, SapurV1A.0083s0260, SapurV1A.0253s0390, SapurV1A.0001s1950,
SapurV1A.4359s0010, SapurV1A.3815s0030, SapurV1A.1300s0020, SapurV1A.0061s0340, SapurV1A.0082s0400, SapurV1A.0573s0060, SapurV1A.0216s0090, SapurV1A.1190s0100, SapurV1A.0279s0280, SapurV1A.0017s0160, SapurV1A.0136s0220, SapurV1A.2490s0010, SapurV1A.0894s0140, SapurV1A.0298s0080, SapurV1A.0057s0430, SapurV1A.0451s0080, SapurV1A.0575s0090, SapurV1A.0020s0340, SapurV1A.0647s0150, SapurV1A.0245s0150, SapurV1A.0060s0410, SapurV1A.1617s0030, SapurV1A.0344s0110, SapurV1A.0019s0330, SapurV1A.1218s0050,
SapurV1A.0007s0490, SapurV1A.3168s0010, SapurV1A.0655s0130, SapurV1A.0167s0210, SapurV1A.0041s0120, SapurV1A.0319s0040, SapurV1A.0439s0250, SapurV1A.0276s0210, SapurV1A.0730s0160, SapurV1A.0016s0070, SapurV1A.0014s1060, SapurV1A.0572s0030, SapurV1A.0035s0260, SapurV1A.0173s0070, SapurV1A.1492s0030, SapurV1A.0408s0200, SapurV1A.0050s0320, SapurV1A.0014s0790, SapurV1A.0677s0090, SapurV1A.0839s0110, SapurV1A.0932s0100, SapurV1A.0601s0250, SapurV1A.1289s0040, SapurV1A.0622s0130, SapurV1A.0001s1080,
SapurV1A.0217s0010, SapurV1A.0566s0050, SapurV1A.2284s0010, SapurV1A.0589s0160, SapurV1A.0357s0020, SapurV1A.0775s0040, SapurV1A.0009s0610, SapurV1A.0044s0470, SapurV1A.0924s0020, SapurV1A.0566s0040, SapurV1A.1464s0080, SapurV1A.1480s0090, SapurV1A.5129s0010, SapurV1A.0312s0030, SapurV1A.1958s0020, SapurV1A.0637s0150, SapurV1A.0988s0090, SapurV1A.0084s0470, SapurV1A.0045s0110, SapurV1A.0400s0060, SapurV1A.0910s0140, SapurV1A.0299s0330, SapurV1A.0295s0180, SapurV1A.1648s0010, SapurV1A.0072s0010,
SapurV1A.0029s0060, SapurV1A.0500s0110, SapurV1A.0661s0090, SapurV1A.4259s0020, SapurV1A.0490s0290, SapurV1A.5879s0010, SapurV1A.0376s0270, SapurV1A.0601s0140, SapurV1A.0081s0580, SapurV1A.0281s0160, SapurV1A.0277s0020, SapurV1A.1110s0090, SapurV1A.1018s0080, SapurV1A.1977s0020, SapurV1A.1571s0070, SapurV1A.0019s0570, SapurV1A.0455s0010, SapurV1A.0015s0710, SapurV1A.0803s0170, SapurV1A.1450s0070, SapurV1A.0379s0010, SapurV1A.0095s0190, SapurV1A.0798s0040, SapurV1A.0166s0020, SapurV1A.2509s0010,
SapurV1A.0102s0430, SapurV1A.0364s0080, SapurV1A.0138s0190, SapurV1A.0176s0300, SapurV1A.0059s0490, SapurV1A.0920s0210, SapurV1A.0013s0050, SapurV1A.1350s0040, SapurV1A.1438s0050, SapurV1A.1012s0020, SapurV1A.1038s0070, SapurV1A.0183s0190, SapurV1A.0118s0550, SapurV1A.0231s0180, SapurV1A.0024s0890, SapurV1A.0835s0140, SapurV1A.0902s0050, SapurV1A.0039s0180, SapurV1A.0025s0570, SapurV1A.2919s0020, SapurV1A.0344s0240, SapurV1A.0993s0010, SapurV1A.0825s0220, SapurV1A.0798s0030, SapurV1A.0802s0130,
SapurV1A.0619s0100, SapurV1A.2146s0020, SapurV1A.0063s0120, SapurV1A.0008s0540, SapurV1A.0275s0170, SapurV1A.0720s0140, SapurV1A.0463s0120, SapurV1A.1475s0050, SapurV1A.0814s0030, SapurV1A.0256s0080, SapurV1A.1504s0010, SapurV1A.0140s0330, SapurV1A.0144s0090, SapurV1A.1744s0030, SapurV1A.0515s0010, SapurV1A.0559s0200, SapurV1A.0537s0020, SapurV1A.0560s0030, SapurV1A.0627s0110, SapurV1A.2370s0020, SapurV1A.4391s0010, SapurV1A.1845s0010, SapurV1A.4898s0010, SapurV1A.0021s0790, SapurV1A.0293s0050,
SapurV1A.0697s0110, SapurV1A.0828s0070, SapurV1A.0198s0290, SapurV1A.0036s0130, SapurV1A.1423s0020, SapurV1A.0833s0110, SapurV1A.0564s0020, SapurV1A.2810s0010, SapurV1A.0602s0020, SapurV1A.1212s0080, SapurV1A.0162s0120, SapurV1A.0045s0760, SapurV1A.0048s0480, SapurV1A.0188s0360, SapurV1A.1898s0010, SapurV1A.4360s0010, SapurV1A.0247s0170, SapurV1A.0805s0160, SapurV1A.0644s0010, SapurV1A.0125s0620, SapurV1A.0223s0140, SapurV1A.0158s0510, SapurV1A.0055s0440, SapurV1A.0306s0290, SapurV1A.2754s0020,
SapurV1A.0040s0030, SapurV1A.0091s0380, SapurV1A.1240s0040, SapurV1A.0094s0150, SapurV1A.0364s0010, SapurV1A.0074s0040, SapurV1A.0078s0260, SapurV1A.0213s0440, SapurV1A.0023s0990, SapurV1A.1640s0180, SapurV1A.8654s0010, SapurV1A.0056s0770, SapurV1A.1964s0030, SapurV1A.0124s0280, SapurV1A.0810s0160, SapurV1A.3215s0020, SapurV1A.1437s0040, SapurV1A.1081s0030, SapurV1A.0309s0150, SapurV1A.1266s0050, SapurV1A.0971s0050, SapurV1A.0001s1560, SapurV1A.0607s0200, SapurV1A.1365s0110, SapurV1A.0463s0160,
SapurV1A.1429s0050, SapurV1A.0037s0350, SapurV1A.0643s0230, SapurV1A.0474s0260, SapurV1A.5364s0020, SapurV1A.0561s0220, SapurV1A.1523s0080, SapurV1A.0264s0070, SapurV1A.0016s0230, SapurV1A.2516s0020, SapurV1A.0072s0210, SapurV1A.0302s0040, SapurV1A.0186s0220, SapurV1A.0023s0070, SapurV1A.1674s0010, SapurV1A.0116s0180, SapurV1A.0058s0260, SapurV1A.1257s0070, SapurV1A.0616s0110, SapurV1A.0084s0170, SapurV1A.3176s0010, SapurV1A.0025s0550, SapurV1A.0430s0170, SapurV1A.0122s0400, SapurV1A.0045s0540,
SapurV1A.0417s0270, SapurV1A.3520s0020, SapurV1A.0096s0290, SapurV1A.0006s1420, SapurV1A.0173s0260, SapurV1A.0463s0050, SapurV1A.0179s0240, SapurV1A.0891s0010, SapurV1A.0356s0310, SapurV1A.1094s0010, SapurV1A.1387s0070, SapurV1A.0637s0170, SapurV1A.0111s0120, SapurV1A.1169s0030, SapurV1A.0020s0170, SapurV1A.0732s0070, SapurV1A.0269s0240, SapurV1A.1596s0050, SapurV1A.0735s0010, SapurV1A.0714s0040, SapurV1A.0273s0070, SapurV1A.0500s0290, SapurV1A.0367s0260, SapurV1A.0369s0210, SapurV1A.0174s0180,
SapurV1A.1138s0060, SapurV1A.0096s0410, SapurV1A.1469s0020, SapurV1A.0672s0030, SapurV1A.0005s0710, SapurV1A.0487s0060, SapurV1A.0855s0030, SapurV1A.0794s0140, SapurV1A.0367s0280, SapurV1A.0041s0790, SapurV1A.0294s0230, SapurV1A.0435s0130, SapurV1A.0057s0360, SapurV1A.0417s0250, SapurV1A.2239s0010, SapurV1A.0064s0190, SapurV1A.0133s0250, SapurV1A.0115s0120, SapurV1A.0933s0010, SapurV1A.1078s0170, SapurV1A.0523s0020, SapurV1A.0788s0020, SapurV1A.0158s0210, SapurV1A.0143s0180, SapurV1A.0355s0080,
SapurV1A.0025s0780, SapurV1A.0250s0140, SapurV1A.0023s0870, SapurV1A.3456s0020, SapurV1A.1829s0030, SapurV1A.0264s0440, SapurV1A.0012s0600, SapurV1A.0424s0210, SapurV1A.0094s0370, SapurV1A.0301s0010, SapurV1A.0521s0080, SapurV1A.1318s0080, SapurV1A.0196s0040, SapurV1A.0374s0270, SapurV1A.3551s0010, SapurV1A.1365s0100, SapurV1A.1071s0020, SapurV1A.0183s0150, SapurV1A.0389s0180, SapurV1A.0087s0160, SapurV1A.0091s0260, SapurV1A.1533s0040, SapurV1A.2262s0030, SapurV1A.0930s0090, SapurV1A.0001s0820,
SapurV1A.0032s0060, SapurV1A.1131s0040, SapurV1A.2071s0010, SapurV1A.0379s0350, SapurV1A.1183s0040, SapurV1A.1365s0010, SapurV1A.0168s0210, SapurV1A.0002s0880, SapurV1A.0228s0220, SapurV1A.0084s0080, SapurV1A.4381s0010, SapurV1A.0619s0170, SapurV1A.0236s0070, SapurV1A.0187s0230, SapurV1A.0096s0250, SapurV1A.6167s0010, SapurV1A.3590s0010, SapurV1A.5669s0010, SapurV1A.1843s0030, SapurV1A.0256s0010, SapurV1A.0404s0060, SapurV1A.4336s0010, SapurV1A.1699s0020, SapurV1A.0298s0300, SapurV1A.0007s0560,
SapurV1A.0042s0730, SapurV1A.0042s0230, SapurV1A.0417s0280, SapurV1A.0053s0080, SapurV1A.0136s0110, SapurV1A.0006s1480, SapurV1A.2066s0010, SapurV1A.2028s0040, SapurV1A.0571s0130, SapurV1A.0042s0300, SapurV1A.0215s0210, SapurV1A.0830s0020, SapurV1A.0372s0210, SapurV1A.0226s0010, SapurV1A.0122s0150, SapurV1A.1153s0050, SapurV1A.0783s0070, SapurV1A.2801s0020, SapurV1A.0331s0200, SapurV1A.0106s0100, SapurV1A.0612s0110, SapurV1A.3693s0010, SapurV1A.3579s0010, SapurV1A.0717s0050, SapurV1A.0223s0150,
SapurV1A.1339s0060, SapurV1A.3508s0010, SapurV1A.0805s0080, SapurV1A.0211s0240, SapurV1A.0914s0040, SapurV1A.0635s0050, SapurV1A.2463s0020, SapurV1A.0324s0020, SapurV1A.1001s0060, SapurV1A.0070s0270, SapurV1A.0038s0880, SapurV1A.0017s0020, SapurV1A.0122s0100, SapurV1A.1662s0040, SapurV1A.0199s0270, SapurV1A.0400s0270, SapurV1A.0408s0060, SapurV1A.0401s0120, SapurV1A.1007s0040, SapurV1A.0350s0100, SapurV1A.1438s0100, SapurV1A.0066s0220, SapurV1A.0003s0430, SapurV1A.0277s0040, SapurV1A.0477s0130,
SapurV1A.0415s0170, SapurV1A.2715s0020, SapurV1A.0262s0150, SapurV1A.0062s0300, SapurV1A.0106s0120, SapurV1A.0823s0020, SapurV1A.0001s2910, SapurV1A.0082s0130, SapurV1A.0255s0150, SapurV1A.0166s0530, SapurV1A.1413s0010, SapurV1A.0106s0480, SapurV1A.0043s0600, SapurV1A.1561s0070, SapurV1A.1390s0070, SapurV1A.0629s0010, SapurV1A.0749s0110, SapurV1A.0643s0220, SapurV1A.3401s0030, SapurV1A.0419s0030, SapurV1A.0924s0010, SapurV1A.1183s0050, SapurV1A.0881s0010, SapurV1A.0448s0070, SapurV1A.1212s0070,
SapurV1A.1529s0040, SapurV1A.0311s0120, SapurV1A.1977s0010, SapurV1A.1491s0050, SapurV1A.1245s0060, SapurV1A.0013s0620, SapurV1A.0001s0050, SapurV1A.0767s0010, SapurV1A.0453s0150, SapurV1A.0282s0300, SapurV1A.0090s0310, SapurV1A.0800s0120, SapurV1A.0272s0090, SapurV1A.0206s0310, SapurV1A.1892s0010, SapurV1A.0685s0210, SapurV1A.0353s0010, SapurV1A.2810s0040, SapurV1A.0832s0150, SapurV1A.0468s0300, SapurV1A.0107s0310, SapurV1A.0499s0180, SapurV1A.0045s0330, SapurV1A.0200s0230, SapurV1A.4388s0010,
SapurV1A.0013s0470, SapurV1A.0803s0180, SapurV1A.1118s0150, SapurV1A.0009s0550, SapurV1A.0023s0930, SapurV1A.0198s0100, SapurV1A.0712s0010, SapurV1A.0616s0120, SapurV1A.0101s0020, SapurV1A.0878s0060, SapurV1A.1694s0010, SapurV1A.0964s0070, SapurV1A.1851s0050, SapurV1A.0230s0300, SapurV1A.0004s0920, SapurV1A.0003s0440, SapurV1A.2376s0030, SapurV1A.0001s0530, SapurV1A.0149s0430, SapurV1A.0643s0210, SapurV1A.0262s0270, SapurV1A.0112s0120, SapurV1A.0524s0130, SapurV1A.0214s0030, SapurV1A.4099s0020,
SapurV1A.0451s0260, SapurV1A.0315s0160, SapurV1A.0354s0360, SapurV1A.1081s0020, SapurV1A.1479s0040, SapurV1A.0113s0260, SapurV1A.0354s0190, SapurV1A.1442s0030, SapurV1A.0777s0150, SapurV1A.0977s0050, SapurV1A.4603s0010, SapurV1A.0001s0990, SapurV1A.0345s0180, SapurV1A.1437s0010, SapurV1A.0094s0480, SapurV1A.0073s0430, SapurV1A.0366s0030, SapurV1A.0145s0260, SapurV1A.0330s0250, SapurV1A.1125s0040, SapurV1A.0099s0300, SapurV1A.0514s0270, SapurV1A.0016s0270, SapurV1A.0401s0200, SapurV1A.0065s0050,
SapurV1A.3851s0030, SapurV1A.0015s0150, SapurV1A.0671s0080, SapurV1A.0621s0020, SapurV1A.0620s0190, SapurV1A.2253s0030, SapurV1A.1009s0030, SapurV1A.0379s0310, SapurV1A.3903s0020, SapurV1A.1895s0020, SapurV1A.0767s0080, SapurV1A.0098s0130, SapurV1A.0589s0100, SapurV1A.1257s0080, SapurV1A.1290s0100, SapurV1A.0060s0480, SapurV1A.0039s0610, SapurV1A.0029s0790, SapurV1A.0257s0060, SapurV1A.0047s0280, SapurV1A.0245s0170, SapurV1A.0110s0470, SapurV1A.0058s0410, SapurV1A.0076s0100, SapurV1A.0029s0560,
SapurV1A.0140s0440, SapurV1A.1955s0030, SapurV1A.0418s0160, SapurV1A.0739s0140, SapurV1A.0932s0040, SapurV1A.0323s0100, SapurV1A.0382s0320, SapurV1A.0088s0420, SapurV1A.2121s0030, SapurV1A.0030s0200, SapurV1A.1453s0010, SapurV1A.1758s0040, SapurV1A.0803s0130, SapurV1A.2449s0020, SapurV1A.1207s0010, SapurV1A.0155s0150, SapurV1A.0002s1180, SapurV1A.1879s0010, SapurV1A.0096s0120, SapurV1A.0720s0160, SapurV1A.0798s0110, SapurV1A.0755s0210, SapurV1A.1110s0110, SapurV1A.1318s0100, SapurV1A.2948s0010,
SapurV1A.0001s1960, SapurV1A.0593s0110, SapurV1A.0288s0040, SapurV1A.0009s0210, SapurV1A.0235s0260, SapurV1A.0013s1020, SapurV1A.0659s0050, SapurV1A.0910s0050, SapurV1A.0101s0010, SapurV1A.0432s0040, SapurV1A.0127s0010, SapurV1A.1951s0020, SapurV1A.0672s0170, SapurV1A.5147s0010, SapurV1A.0164s0250, SapurV1A.0413s0100, SapurV1A.2300s0010, SapurV1A.0210s0230, SapurV1A.0031s0420, SapurV1A.0179s0110, SapurV1A.0377s0140, SapurV1A.0825s0200, SapurV1A.1170s0020, SapurV1A.0333s0020, SapurV1A.0561s0160,
SapurV1A.0007s0300, SapurV1A.4928s0010, SapurV1A.0128s0010, SapurV1A.0331s0130, SapurV1A.0626s0250, SapurV1A.0382s0080, SapurV1A.0586s0060, SapurV1A.0373s0060, SapurV1A.0447s0150, SapurV1A.2174s0010, SapurV1A.0803s0100, SapurV1A.0174s0020, SapurV1A.0026s0030, SapurV1A.0308s0170, SapurV1A.1272s0030, SapurV1A.0006s0420, SapurV1A.0054s0090, SapurV1A.0013s0840, SapurV1A.0013s0060, SapurV1A.1355s0060, SapurV1A.4893s0010, SapurV1A.0537s0070, SapurV1A.0024s0310, SapurV1A.0167s0020, SapurV1A.0460s0120,
SapurV1A.0263s0030, SapurV1A.0561s0270, SapurV1A.0036s0570, SapurV1A.0037s0440, SapurV1A.0013s0210, SapurV1A.0644s0040, SapurV1A.0314s0280, SapurV1A.0174s0120, SapurV1A.0122s0560, SapurV1A.0015s0670, SapurV1A.6502s0010, SapurV1A.0005s0790, SapurV1A.0198s0410, SapurV1A.0643s0120, SapurV1A.0132s0340, SapurV1A.0705s0180, SapurV1A.0017s0720, SapurV1A.0488s0030, SapurV1A.0024s0410, SapurV1A.0013s1110, SapurV1A.0137s0260, SapurV1A.1240s0060, SapurV1A.0802s0120, SapurV1A.4361s0010, SapurV1A.0149s0140,
SapurV1A.4323s0020, SapurV1A.1418s0080, SapurV1A.0532s0080, SapurV1A.0045s0030, SapurV1A.0070s0680, SapurV1A.0137s0180, SapurV1A.0134s0220, SapurV1A.0139s0490, SapurV1A.0093s0610, SapurV1A.0001s1010, SapurV1A.0835s0100, SapurV1A.1149s0020, SapurV1A.1409s0150, SapurV1A.1182s0010, SapurV1A.0310s0160, SapurV1A.0770s0040, SapurV1A.1594s0010, SapurV1A.6416s0020, SapurV1A.0445s0150, SapurV1A.0113s0470, SapurV1A.1272s0020, SapurV1A.0561s0190, SapurV1A.1458s0020, SapurV1A.0787s0170, SapurV1A.0256s0150,
SapurV1A.0594s0120, SapurV1A.0523s0070, SapurV1A.0289s0270, SapurV1A.0097s0060, SapurV1A.4794s0010, SapurV1A.0317s0320, SapurV1A.0064s0470, SapurV1A.0762s0060, SapurV1A.1713s0010, SapurV1A.1269s0010, SapurV1A.0095s0170, SapurV1A.2454s0020, SapurV1A.3501s0010, SapurV1A.0162s0020, SapurV1A.1509s0030, SapurV1A.0064s0140, SapurV1A.0007s0370, SapurV1A.0277s0260, SapurV1A.0199s0070, SapurV1A.0230s0240, SapurV1A.0266s0540, SapurV1A.0113s0230, SapurV1A.0038s0820, SapurV1A.0607s0120, SapurV1A.1969s0020,
SapurV1A.0951s0040, SapurV1A.2511s0010, SapurV1A.1289s0030, SapurV1A.0834s0130, SapurV1A.0743s0010, SapurV1A.0663s0020, SapurV1A.0354s0200, SapurV1A.0001s2020, SapurV1A.0444s0280, SapurV1A.0104s0430, SapurV1A.0852s0040, SapurV1A.0451s0240, SapurV1A.0165s0020, SapurV1A.0144s0030, SapurV1A.0197s0020, SapurV1A.0456s0020, SapurV1A.0422s0230, SapurV1A.0449s0040, SapurV1A.0518s0060, SapurV1A.0152s0530, SapurV1A.3180s0010, SapurV1A.2517s0020, SapurV1A.0240s0050, SapurV1A.0053s0050, SapurV1A.0230s0230,
SapurV1A.0637s0180, SapurV1A.0401s0190, SapurV1A.1729s0060, SapurV1A.0996s0070, SapurV1A.3150s0010, SapurV1A.1458s0070, SapurV1A.0040s0130, SapurV1A.0825s0080, SapurV1A.0208s0330, SapurV1A.1101s0060, SapurV1A.0122s0490, SapurV1A.0258s0270, SapurV1A.0958s0160, SapurV1A.1042s0010, SapurV1A.1536s0030, SapurV1A.0619s0160, SapurV1A.0356s0300, SapurV1A.0115s0150, SapurV1A.0103s0330, SapurV1A.0948s0140, SapurV1A.0596s0010, SapurV1A.0047s0470, SapurV1A.5725s0010, SapurV1A.0004s0530, SapurV1A.0294s0010,
SapurV1A.0979s0010, SapurV1A.0379s0300, SapurV1A.0222s0210, SapurV1A.2121s0020, SapurV1A.0333s0240, SapurV1A.0209s0310, SapurV1A.0022s0250, SapurV1A.0874s0010, SapurV1A.0253s0200, SapurV1A.5954s0010, SapurV1A.0064s0040, SapurV1A.0474s0270, SapurV1A.1486s0080, SapurV1A.0107s0010, SapurV1A.0993s0060, SapurV1A.1254s0070, SapurV1A.0747s0040, SapurV1A.0924s0080, SapurV1A.0840s0040, SapurV1A.1195s0010, SapurV1A.0158s0050, SapurV1A.0254s0080, SapurV1A.0083s0220, SapurV1A.0166s0130, SapurV1A.0611s0080,
SapurV1A.0081s0120, SapurV1A.1050s0020, SapurV1A.0205s0140, SapurV1A.0401s0220, SapurV1A.0482s0020, SapurV1A.0019s0280, SapurV1A.1197s0090, SapurV1A.0219s0100, SapurV1A.0414s0030, SapurV1A.1640s0010, SapurV1A.0529s0090, SapurV1A.0523s0200, SapurV1A.0339s0010, SapurV1A.0615s0210, SapurV1A.0303s0090, SapurV1A.0064s0310, SapurV1A.3778s0020, SapurV1A.0252s0070, SapurV1A.1003s0060, SapurV1A.0041s0040, SapurV1A.0125s0460, SapurV1A.0279s0260, SapurV1A.1197s0150, SapurV1A.0379s0140, SapurV1A.0010s0270,
SapurV1A.0554s0160, SapurV1A.0533s0010, SapurV1A.0175s0020, SapurV1A.0594s0170, SapurV1A.1222s0030, SapurV1A.0690s0190, SapurV1A.0876s0040, SapurV1A.0086s0010, SapurV1A.2004s0040, SapurV1A.0405s0090, SapurV1A.0243s0490, SapurV1A.0273s0150, SapurV1A.0910s0030, SapurV1A.0147s0330, SapurV1A.0397s0190, SapurV1A.0643s0110, SapurV1A.0492s0030, SapurV1A.0857s0110, SapurV1A.0312s0100, SapurV1A.0054s0420, SapurV1A.0770s0070, SapurV1A.0019s1120, SapurV1A.4427s0010, SapurV1A.1554s0020, SapurV1A.1579s0010,
SapurV1A.2356s0030, SapurV1A.0283s0330, SapurV1A.1594s0040, SapurV1A.0049s0310, SapurV1A.0228s0210, SapurV1A.3673s0010, SapurV1A.0260s0230, SapurV1A.0183s0330, SapurV1A.0006s0140, SapurV1A.0577s0040, SapurV1A.1655s0050, SapurV1A.0641s0010, SapurV1A.2028s0050, SapurV1A.0474s0030, SapurV1A.0080s0510, SapurV1A.0258s0030, SapurV1A.1485s0040, SapurV1A.0035s0170, SapurV1A.0869s0090, SapurV1A.0028s0020, SapurV1A.0076s0320, SapurV1A.0048s0700, SapurV1A.0403s0040, SapurV1A.0473s0190, SapurV1A.1873s0040,
SapurV1A.0196s0160, SapurV1A.0356s0180, SapurV1A.2815s0010, SapurV1A.0105s0210, SapurV1A.0119s0230, SapurV1A.7550s0010, SapurV1A.0504s0160, SapurV1A.1976s0020, SapurV1A.0085s0220, SapurV1A.1124s0100, SapurV1A.1444s0040, SapurV1A.1699s0040, SapurV1A.0083s0390, SapurV1A.0953s0030, SapurV1A.0088s0020
